L-phenylalanine biosynthesis in Candidatus Electrothrix marina

Class: Amino-acid biosynthesis. Proteins placed by automatic annotation (unreviewed entries).

Sub-pathway: phenylpyruvate from prephenate
Step 1 of 1: prephenate dehydratase (EC 4.2.1.51); chorismate mutase (EC 5.4.99.5). Genes: VU01_12034 (A0A444JDE3)
  prephenate + H(+) = 3-phenylpyruvate + CO2 + H2O [RHEA:21648]
  chorismate = prephenate [RHEA:13897]
